Glycerol degradation via glycerol kinase pathway in Anoxybacillus tengchongensis

Class: Polyol metabolism. Proteins placed by automatic annotation (unreviewed entries).

Sub-pathway: sn-glycerol 3-phosphate from glycerol
Step 1 of 1: glycerol kinase (EC 2.7.1.30). Genes: glpK (HNQ82_001663, A0A7W9YR60)
  glycerol + ATP = sn-glycerol 3-phosphate + ADP + H(+) [RHEA:21644]

Sub-pathway: glycerone phosphate from sn-glycerol 3-phosphate (anaerobic route)
Step 1 of 1: glycerol-3-phosphate dehydrogenase (EC 1.1.5.3). Genes: HNQ82_000401 (A0A7W9YQ16), HNQ82_001399 (A0A7X0DAZ0)
  a quinone + sn-glycerol 3-phosphate = dihydroxyacetone phosphate + a quinol [RHEA:18977]
